Reactions with no subsystem in Aspergillus niger (part 1 of 8)
Subsystem of Anig_draft (panAsp-GEM), a genome-scale metabolic model of Aspergillus niger. It holds 1493 reactions and 1066 genes.

- beta-D-Fructose <=> D-Fructose in the cytoplasm. aldose-1-epimerase (EC 5.1.3.3), encoded by 1106635.
- ATP + D-Fructose => ADP + beta-D-Fructose 6-phosphate in the cytoplasm. Hexokinase (EC 2.7.1.1), encoded by 1139475 or 1162830.
- alpha-D-Glucose 6-phosphate <=> beta-D-Fructose 6-phosphate in the cytoplasm. Glucose-6-phosphate isomerase (EC 5.3.1.9), encoded by 1202793.
- beta-D-Glucose 6-phosphate <=> beta-D-Fructose 6-phosphate in the cytoplasm. Glucose-6-phosphate isomerase (EC 5.3.1.9), encoded by 1202793.
- ATP + beta-D-Fructose 6-phosphate => ADP + beta-D-Fructose 1,6-bisphosphate in the cytoplasm. 6-phosphofructokinase (Phosphofructokinase I) (EC 2.7.1.11), encoded by 1102599.
- beta-D-Fructose 1,6-bisphosphate + Water => beta-D-Fructose 6-phosphate + Orthophosphate in the cytoplasm. Fructose-2,6-bisphosphatase (EC 3.1.3.11), encoded by 1218960.
- D-Erythrose 4-phosphate + D-Xylulose 5-phosphate <=> beta-D-Fructose 6-phosphate + D-Glyceraldehyde 3-phosphate in the cytoplasm. Transketolase (EC 2.2.1.1), encoded by 1133909.
- Sedoheptulose 7-phosphate + D-Glyceraldehyde 3-phosphate <=> D-Erythrose 4-phosphate + beta-D-Fructose 6-phosphate in the cytoplasm. Transaldolase (EC 2.2.1.2), encoded by 1121815 or 1148192.
- D-Erythrose 4-phosphate + Water + Phosphoenolpyruvate => 2-Dehydro-3-deoxy-D-arabino-heptonate 7-phosphate + Orthophosphate in the cytoplasm. 3-deoxy-7-phosphoheptulonate synthase (EC 2.5.1.54), encoded by 1126626.
- 2-Dehydro-3-deoxy-D-arabino-heptonate 7-phosphate => 3-Dehydroquinate + Orthophosphate in the cytoplasm. Pentafunctional arom polypeptide (contains: 3-dehydroquinate synthase, 3-dehydroquinate dehydratase (3-dehydroquinase), shikimate 5-dehydrogenase, shikimate kinase, and EPSP synthase) (EC 4.2.3.4), encoded by 1157078.
- 3-Dehydroquinate => 3-Dehydroshikimate + Water in the cytoplasm. Catabolic 3-dehydroquinase (3-dehydroquinate dehydratase) (EC 4.2.1.10), encoded by 1157078.
- 3-Dehydroshikimate <=> Water + Protocatechuate in the cytoplasm. 5-dehydroshikimate dehydrase (EC 4.2.1.10), encoded by 1157078.
- Oxygen + Protocatechuate => 3-Carboxy-cis,cis-muconate in the cytoplasm. protocatechuate 3,4-dioxygenase (EC 1.13.11.3), encoded by 1145545 or 1183395.
- 3-Carboxy-cis,cis-muconate <=> 3-Carboxymuconolactone in the cytoplasm. 3-Carboxy-cis,cis-muconate cyclase (EC 5.5.1.5), encoded by 1120143.
- 3-Carboxymuconolactone => Carbon dioxide + 3-Oxoadipate enol-lactone in the cytoplasm. 3-carboxymuconolactone decarboxylase (EC 4.1.1.44), encoded by 1157985 or 1127558.
- Muconolactone <=> 3-Oxoadipate enol-lactone in the cytoplasm. muconolactone delta-isomerase (EC 5.3.3.4), encoded by 1143549.
- Water + 3-Oxoadipate enol-lactone <=> 3-Oxoadipate in the cytoplasm. 3-oxoadipate enol-lactonase (EC 3.1.1.24), encoded by 1134930 or 1109007.
- 2-Maleylacetate + NADPH <=> 3-Oxoadipate + NADP+ in the cytoplasm. maleylacetate reductase (EC 1.3.1.32), encoded by 1185167 or 1009233.
- 3-Dehydroshikimate + NADH => NAD+ + Shikimate in the cytoplasm. Quinate 5-dehydrogenase (EC 1.1.1.24), encoded by 1139065 or 1173944.
- ATP + Shikimate => ADP + Shikimate 3-phosphate in the cytoplasm. Shikimate kinase I, II (EC 2.7.1.71), encoded by 1157078.
- Phosphoenolpyruvate + Shikimate 3-phosphate => 5-O-(1-Carboxyvinyl)-3-phosphoshikimate + Orthophosphate in the cytoplasm. 3-phosphoshikimate-1-carboxyvinyltransferase (EC 2.5.1.19), encoded by 1157078.
- 5-O-(1-Carboxyvinyl)-3-phosphoshikimate => Chorismate + Orthophosphate in the cytoplasm. Chorismate synthase (EC 4.2.3.5), encoded by 1119797.
- Chorismate + L-Glutamine => 4-Amino-4-deoxychorismate + L-Glutamate in the cytoplasm. Aminodeoxychorismate synthase (EC 6.3.5.8), encoded by 1099512.
- 4-Amino-4-deoxychorismate => 4-Aminobenzoate + Pyruvate in the cytoplasm. Aminodeoxychorismate lyase (EC 4.1.3.38), encoded by 1099512.
- 2-Amino-7,8-dihydro-4-hydroxy-6-(diphosphooxymethyl)pteridine + 4-Aminobenzoate => Dihydropteroate + Pyrophosphate in the cytoplasm. Dihydropteroate synthase (EC 2.5.1.15), encoded by 1143651.
- ATP + Dihydropteroate + L-Glutamate => ADP + 7,8-Dihydrofolate + Orthophosphate in the cytoplasm. Dihydrofolate synthase (EC 6.3.2.12), encoded by 1127066.
- 7,8-Dihydrofolate + NADPH <=> NADP+ + Tetrahydrofolate in the cytoplasm. Dihydrofolate reductase (EC 1.5.1.5), encoded by 1089195.
- ATP + L-Glutamate + Tetrahydrofolate => ADP + Orthophosphate + Tetrahydrofolyl-[Glu](n) in the cytoplasm. Tetrahydrofolylpolyglutamate synthase (EC 6.3.2.17), encoded by 1188907 or 1143382 or 1150244.
- L-Serine + Tetrahydrofolate <=> Glycine + Water + 5,10-Methylenetetrahydrofolate in the cytoplasm. Glycine hydroxymethyltransferase/serine hydroxymethyltransferase (EC 2.1.2.1), encoded by 1145629.
- Acetaldehyde + Glycine <=> L-Threonine in the cytoplasm. Threonine aldolase (EC 4.1.2.5), encoded by 1147548 or 1098487.
- Water + NAD+ + L-Threonine => Acetate + Glycine + NADH in the cytoplasm. Threonine dehydrogenase (EC 1.1.1.103), encoded by 1011623.
- Acetate + ATP <=> Acetyl phosphate + ADP in the cytoplasm. Acetate kinase (EC 2.7.2.1), encoded by 1122037.
- Orthophosphate + D-Xylulose 5-phosphate <=> Acetyl phosphate + Water + D-Glyceraldehyde 3-phosphate in the cytoplasm. Phosphoketolase (EC 4.1.2.9), encoded by 1184035.
- beta-D-Fructose 1,6-bisphosphate <=> D-Glyceraldehyde 3-phosphate + Glycerone phosphate in the cytoplasm. Fructose-bisphosphate aldolase (EC 4.1.2.13), encoded by 1122880.
- Glycerone phosphate <=> D-Glyceraldehyde 3-phosphate in the cytoplasm. Triosephosphate isomerase (EC 5.3.1.1), encoded by 1080963 or 1181161.
- NAD+ + Orthophosphate + D-Glyceraldehyde 3-phosphate <=> 1,3-Bisphospho-D-glycerate + NADH in the cytoplasm. Glyceraldehyde 3-phosphate dehydrogenase (EC 1.2.1.12), encoded by 1162909.
- 1,3-Bisphospho-D-glycerate + ADP <=> 3-Phospho-D-glycerate + ATP in the cytoplasm. Phosphoglycerate kinase (EC 2.7.2.3), encoded by 1184156.
- 3-Phospho-D-glycerate <=> 2-Phospho-D-glycerate in the cytoplasm. Phosphoglycerate mutase (EC 5.4.2.1), encoded by 132771 or 1082574 or 1135348.
- 2-Phospho-D-glycerate <=> Water + Phosphoenolpyruvate in the cytoplasm. Phosphopyruvate hydratase (enolase) (EC 4.2.1.11), encoded by 1096818.
- ADP + Phosphoenolpyruvate => ATP + Pyruvate in the cytoplasm. Pyruvate kinase (EC 2.7.1.40), encoded by 1166734.
- ATP + Carbon dioxide + Water + Pyruvate => ADP + Oxaloacetate + Orthophosphate in the cytoplasm. Pyruvate carboxylase (EC 6.4.1.1), encoded by 1079721.
- ATP + Oxaloacetate => ADP + Carbon dioxide + Phosphoenolpyruvate in the cytoplasm. Phosphoenolpyruvate carboxykinase (ATP) (EC 4.1.1.49), encoded by 1177882.
- (S)-Malate + NAD+ <=> NADH + Oxaloacetate in the cytoplasm. Malate dehydrogenase (EC 1.1.1.37), encoded by 1114699 or 1080547 or 1144422.
- Water + Oxaloacetate => Acetate + Oxalate in the cytoplasm. Oxaloacetate acetylhydrolase (EC 3.7.1.1), encoded by 1145793.
- Acetate + ATP + Coenzyme A => Acetyl coenzyme A + AMP + Pyrophosphate in the cytoplasm. Acetyl-CoA synthase (EC 6.2.1.1), encoded by 1205192.
- Acetyl coenzyme A + Water => Acetate + Coenzyme A in the cytoplasm. Acetyl-CoA hydrolase (EC 3.1.2.1), no gene assigned.
- 4-Coumarate + Water <=> 4-Hydroxybenzaldehyde + Acetate in the cytoplasm. Inferred reaction from \citet{Karanth79}, no gene assigned.
- 4-Hydroxybenzaldehyde + Water + NAD+ <=> 4-Hydroxybenzoic acid + NADH in the cytoplasm. 4-hydroxybenzaldehyde dehydrogenase (EC 1.2.1.64), encoded by 1155959.
- 4-Hydroxybenzoic acid + NADPH + Oxygen => Water + NADP+ + Protocatechuate in the cytoplasm. 4-hydroxybenzoate 3-hydroxylase (EC 1.14.13.33), encoded by 1162480 or 1152881.
- 4-Hydroxybenzoic acid + all-trans-nonaprenyl diphosphate => Pyrophosphate + 4-hydroxy-3-all-trans-nonaprenylbenzoic acid in the cytoplasm. 4-hydroxybenzoate polyprenyltransferase (EC 2.5.1.39), encoded by 1081749.
- NADPH + Oxygen + 4-hydroxy-3-all-trans-nonaprenylbenzoic acid => Water + NADP+ + 3-nonaprenyl-4,5-dihydroxybenzoic acid in the cytoplasm. Monooxygenase (EC 1.14.13.-), encoded by 1117173.
- S-Adenosyl-L-methionine + 3-nonaprenyl-4,5-dihydroxybenzoic acid => S-Adenosyl-L-homocysteine + 3-nonaprenyl-4-hydroxy-5-methoxybenzoic acid in the cytoplasm. O-methyltransferase (EC 2.1.1.114), encoded by 1187871 and 1202623.
- 3-nonaprenyl-4-hydroxy-5-methoxybenzoic acid => Carbon dioxide + 2-methoxy-6-(all-trans-nonaprenyl)phenol in the cytoplasm. Unknown decarboxylase (EC 4.1.1.-), no gene assigned.
- NADPH + Oxygen + 2-methoxy-6-(all-trans-nonaprenyl)phenol => Water + NADP+ + 2-methoxy-6-all-trans-nonaprenylhydroquinone in the cytoplasm. Monooxygenase (EC 1.14.18.-), no gene assigned.
- S-Adenosyl-L-methionine + 2-methoxy-6-all-trans-nonaprenylhydroquinone => S-Adenosyl-L-homocysteine + 2-methoxy-3-methyl-6-all-trans-nonaprenylhydroquinone in the cytoplasm. 2-methoxy-6-polyprenyl-1,4-benzoquinol methylase (EC 2.1.1.201), encoded by 1157919.
- NADPH + Oxygen + 2-methoxy-3-methyl-6-all-trans-nonaprenylhydroquinone => Water + NADP+ + 3-demethylubiquinol-9 in the cytoplasm. Monooxygenase (EC 1.14.99.-), encoded by 1139184.
- Water + S-Adenosyl-L-homocysteine => Adenosine + L-Homocysteine in the cytoplasm. Adenosylhomocysteinase (S-adenosyl-l-homocysteine hydrolase) (EC 3.3.1.1), encoded by 55404.
- Adenosine + Water => Adenine + D-Ribose in the cytoplasm. Purine nucleoside hydrolase (EC 3.2.2.1), encoded by 1180582.
- AMP + Water <=> Adenine + D-Ribose 5-phosphate in the cytoplasm. AMP nucleosidase (EC 3.2.2.4), encoded by 1180582.
- Adenine + Water => Hypoxanthine + Ammonia in the cytoplasm. Adenine deaminase (EC 3.5.4.2), encoded by 1184284 or 1108237.
- Deoxyinosine + Orthophosphate <=> 2-Deoxy-D-ribose 1-phosphate + Hypoxanthine in the cytoplasm. Purine nucleotide phosphorylase, xanthosine phosphorylase (EC 2.4.2.1), encoded by 1182770.
- Deoxyadenosine + Orthophosphate <=> Adenine + 2-Deoxy-D-ribose 1-phosphate in the cytoplasm. Purine nucleotide phosphorylase, xanthosine phosphorylase (EC 2.4.2.1), encoded by 1182770.
- Adenine + 5-Phospho-alpha-D-ribose 1-diphosphate => AMP + Pyrophosphate in the cytoplasm. Adenine phosphoribosyltransferase (EC 2.4.2.7), encoded by 1125847.
- Adenine + D-Ribose 1-phosphate => Adenosine + Orthophosphate in the cytoplasm. Purine nucleotide phosphorylase, xanthosine phosphorylase (EC 2.4.2.1), encoded by 1107349.
- Adenosine + Water => Inosine + Ammonia in the cytoplasm. Adenosine deaminase (EC 3.5.4.4), encoded by 172914 or 1108237.
- Inosine + Orthophosphate => Hypoxanthine + D-Ribose 1-phosphate in the cytoplasm. Purine nucleotide phosphorylase, xanthosine phosphorylase (EC 2.4.2.1), encoded by 1182770.
- Water + Hypoxanthine + NAD+ <=> NADH + Xanthine in the cytoplasm. Xanthine dehydrogenase (EC 1.17.1.4), encoded by 1127125.
- Orthophosphate + Xanthosine <=> D-Ribose 1-phosphate + Xanthine in the cytoplasm. Purine nucleotide phosphorylase, xanthosine phosphorylase (EC 2.4.2.1), encoded by 1182770.
- D-Ribose 5-phosphate <=> D-Ribose 1-phosphate in the cytoplasm. Phosphoglucomutase (EC 5.4.2.2), encoded by 1107148.
- Guanine + D-Ribose 1-phosphate => Guanosine + Orthophosphate in the cytoplasm. Purine nucleotide phosphorylase, xanthosine phosphorylase (EC 2.4.2.1), encoded by 1107349.
- Guanosine + Orthophosphate <=> Guanine + D-Ribose 5-phosphate in the cytoplasm. purine nucleosidase (EC 3.2.2.1), encoded by 1180582.
- Guanine + Water => Ammonia + Xanthine in the cytoplasm. Guanine aminohydrolase (EC 3.5.4.3), encoded by 1146027 or 1156829.
- Water + NAD+ + Xanthine <=> NADH + Uric acid in the cytoplasm. Xanthine dehydrogenase (purine hydroxylase I) (EC 1.17.1.4), encoded by 1184230 or 1127125.
- Water + Oxygen + Uric acid => Hydrogen peroxide + 5-Hydroxyisourate in the cytoplasm. Uricase (EC 1.7.3.3), encoded by 1115859.
- Water + 5-Hydroxyisourate => Allantoin + Carbon dioxide in the cytoplasm. Hydroxyisourate hydrolase + spontaneous conversion (EC 3.5.2.17), encoded by 1148615 and 1119931.
- Allantoin + Water <=> Allantoate in the cytoplasm. Allantoinase (EC 3.5.2.5), encoded by 1154114.
- Allantoate + Water <=> (-)-Ureidoglycolate + Urea in the cytoplasm. Allantoicase (EC 3.5.3.4), encoded by 1142460.
- Water + (-)-Ureidoglycolate => Carbon dioxide + Glyoxylate + 2 Ammonia in the cytoplasm. Ureidoglycolate hydrolase (EC 3.5.3.19), encoded by 1161034.
- L-Alanine + Glyoxylate <=> Glycine + Pyruvate in the cytoplasm. Alanine-glyoxylate transaminase (EC 2.6.1.44), encoded by 1163562.
- Glycine + NAD+ + Tetrahydrofolate => Carbon dioxide + 5,10-Methylenetetrahydrofolate + NADH + Ammonia in the cytoplasm. Aminomethyltransferase (2.1.2.10, 1.4.4.2 and 1.8.1.4 lumped), encoded by 1188375 or 1115942.
- 5,10-Methylenetetrahydrofolate + NAD+ <=> 5,10-Methenyltetrahydrofolate + NADH in the cytoplasm. Methylenetetrahydrofolate dehydrogenase (NAD+) (EC 1.5.1.15), encoded by 1169517.
- Water + 5,10-Methenyltetrahydrofolate <=> 10-Formyltetrahydrofolate in the cytoplasm. Methenyltetrahydrofolate cyclohydrolase (EC 3.5.4.9), encoded by 1089195.
- 10-Formyltetrahydrofolate + Water => Formate + Tetrahydrofolate in the cytoplasm. 5-formyltetrahydrofolate deformylase (EC 3.5.1.10), encoded by 1119856.
- Formaldehyde + Water + NAD+ <=> Formate + NADH in the cytoplasm. Formaldehyde dehydrogenase (EC 1.2.1.46), encoded by 1125576.
- Formate + Oxygen => Carbon dioxide + Hydrogen peroxide in the cytoplasm. Formate oxidase (EC 1.2.1.2), encoded by 1160540.
- Water + N-Formylanthranilate <=> Anthranilate + Formate in the cytoplasm. N-formylanthranilate deformylase (EC 3.5.1.9), encoded by 1110758.
- Anthranilate + NADPH + Oxygen => 2,3-Dihydroxybenzoate + NADP+ + Ammonia in the cytoplasm. anthranilate 3-monooxygenase (deaminating); Anthranilate hydroxylase (EC 1.14.13.35), encoded by 1177354.
- 2,3-Dihydroxybenzoate => Catechol + Carbon dioxide in the cytoplasm. 2,3-Dihydroxybenzoate carboxylyase (dhbD); o-Pyrocatechuic acid carboxy-lyase (EC 4.1.1.46), encoded by 1144385 or 1144646.
- Catechol + Oxygen => cis,cis-Muconate in the cytoplasm. catechol 1,2-dioxygenase (EC 1.13.11.1), encoded by 1183395.
- cis,cis-Muconate <=> Muconolactone in the cytoplasm. muconate cycloisomerase (EC 5.5.1.1), encoded by 1147892.
- Anthranilate + 5-Phospho-alpha-D-ribose 1-diphosphate => N-(5-Phospho-D-ribosyl)anthranilate + Pyrophosphate in the cytoplasm. Anthranilate phosphoribosyl transferase (EC 2.4.2.18), encoded by 1124976.
- N-(5-Phospho-D-ribosyl)anthranilate <=> 1-(2-Carboxyphenylamino)-1-deoxy-D-ribulose 5-phosphate in the cytoplasm. N-(5'-phosphoribosyl)-anthranilate isomerase (trpC) (EC 5.3.1.24), encoded by 1166702.
- 1-(2-Carboxyphenylamino)-1-deoxy-D-ribulose 5-phosphate => Carbon dioxide + Water + Indoleglycerol phosphate in the cytoplasm. Indoleglycerol phosphate synthase (trpC) (EC 4.1.1.48), encoded by 1166702.
- Indoleglycerol phosphate + L-Serine => Water + D-Glyceraldehyde 3-phosphate + L-Tryptophan in the cytoplasm. Tryptophan synthase (EC 4.2.1.20), encoded by 43811.
- D-Ribose 5-phosphate + D-Xylulose 5-phosphate <=> Sedoheptulose 7-phosphate + D-Glyceraldehyde 3-phosphate in the cytoplasm. Transketolase (EC 2.2.1.1), encoded by 1133909.
- D-Glyceraldehyde 3-phosphate => Methylglyoxal + Orthophosphate in the cytoplasm. chemical reaction, no gene assigned.
- Methylglyoxal + NADPH <=> D-Lactaldehyde + NADP+ in the cytoplasm. D-Lactaldehyde dehydrogenase (Methylglyoxal reductase) (MGR I) (EC 1.1.1.78), encoded by 1026385 or 1179575.
- Water + D-Lactaldehyde + NAD+ <=> D-Lactate + NADH in the cytoplasm. Lactaldehyde dehydrogenase (EC 1.2.1.22), encoded by 1026385.
- D-Lactate + NAD+ <=> NADH + Pyruvate in the cytoplasm. D-lactate dehydrogenase (EC 1.1.1.28), encoded by 1084823.
- Pyruvate => Acetaldehyde + Carbon dioxide in the cytoplasm. Pyruvate decarboxylase (EC 4.1.1.1), encoded by 1143415 or 1123435 or 52135.
- Ethanol + NAD+ <=> Acetaldehyde + NADH in the cytoplasm. Alcohol dehydrogenase (EC 1.1.1.1), encoded by 1141976 or 1148178 or 1144118 or 1151044 or 1118068 or 42017 or 1155201 or 1106009 or 1129697 or 1114931 or 1145242 or 1104743 or 1129833 or 1148245 or 1147068 or 1178899 or 1144466.
- Acetaldehyde + Water + NAD+ => Acetate + NADH in the cytoplasm. Aldehyde dehydrogenase (NAD+) (EC 1.2.1.5, 1.2.1.3), encoded by 1128261 or 1026385 or 1169480 or 1167075 or 1164901.
- O-Acetyl-L-serine + Hydrogen sulfide <=> Acetate + L-Cysteine in the cytoplasm. Cysteine synthase (cysB) (O-acetylserine sulfhydrylase) (EC 2.5.1.47), encoded by 1129114 or 1096169 or 1200456 or 1143355.
- L-Cysteine + O-Acetyl-L-homoserine <=> Acetate + L-Cystathionine in the cytoplasm. Cystathionine gamma-synthase (EC 2.5.1.48), encoded by 1146518.
- Methanethiol + O-Acetyl-L-homoserine <=> Acetate + L-Methionine in the cytoplasm. O-acetylhomoserine (thiol)-lyase (EC 2.5.1.49), encoded by 1174588.
- L-Homocysteine + 5-Methyltetrahydrofolate <=> L-Methionine + Tetrahydrofolate in the cytoplasm. Methionine synthase (EC 2.1.1.13), encoded by 1118355.
- ATP + Water + L-Methionine => Orthophosphate + Pyrophosphate + S-Adenosyl-L-methionine in the cytoplasm. S-adenosylmethionine synthetase (EC 2.5.1.6), encoded by 1121861 and 1161451.
- Intracellular protons + S-Adenosyl-L-methionine => Carbon dioxide + S-Adenosylmethioninamine in the cytoplasm. S-adenosylmethionine decarboxylase (EC 4.1.1.50), encoded by 1107604.
- S-Adenosylmethioninamine + Putrescine => Intracellular protons + Spermidine + 5'-S-methyl-5'-thioadenosine in the cytoplasm. Spermidine synthase (EC 2.5.1.16), encoded by 1098652.
- 4 Intracellular protons + Oxygen + Oxidized glutathione => Hydrogen peroxide + 2 Glutathione in the cytoplasm. Glutathione peroxidase (EC 1.11.1.9), encoded by 1165232.
- Formaldehyde + NAD+ + Glutathione <=> S-Formylglutathione + NADH in the cytoplasm. Formaldehyde dehydrogenase (glutathione) (EC 1.2.1.1), encoded by 1174617.
- S-Formylglutathione + Water => Formate + Glutathione in the cytoplasm. S-formylglutathione hydrolase, encoded by 1144942.
- D-Ribulose 5-phosphate <=> Formate + 2-hydroxy-3-oxobutyl phosphate in the cytoplasm. DBP synthase (EC 4.1.99.12), encoded by 1164711.
- 2-hydroxy-3-oxobutyl phosphate + 5-amino-6-(D-ribitylamino)uracil => 2 Water + Orthophosphate + 6,7-dimethyl-8-(1-D-ribityl)lumazine in the cytoplasm. Lumazine synthase (EC 2.5.1.78), encoded by 1094282.
- 6,7-dimethyl-8-(1-D-ribityl)lumazine => Riboflavin + 5-amino-6-(D-ribitylamino)uracil in the cytoplasm. Riboflavin synthase (EC 2.5.1.9), encoded by 1164769.
- Formate + Oxygen => Carbon dioxide + Hydrogen peroxide in the cytoplasm. Formate oxidase, encoded by 1146654.
- Methylglyoxal + Glutathione <=> S-D-Lactoylglutathione in the cytoplasm. Lactoylglutathione lyase (glyoxylase I) (EC 4.4.1.5), encoded by 1147138 or 1089307 or 1182563.
- Water + S-D-Lactoylglutathione => D-Lactate + Glutathione in the cytoplasm. Hydroxyacylglutathione hydrolase (glyoxylase II) (EC 3.1.2.6), encoded by 1145732 or 1142455.
- Acetyl coenzyme A + Carboxybiotin-carboxyl-carrier protein + Intracellular protons => Biotin-carboxyl-carrier protein + Malonyl coenzyme A in the cytoplasm. Acetyl-CoA carboxylase (ACC) / biotin carboxylase (EC 6.4.1.2), encoded by 174413.
- ATP + Biotin-carboxyl-carrier protein + Carbon dioxide + Water => ADP + Carboxybiotin-carboxyl-carrier protein + Intracellular protons + Orthophosphate in the cytoplasm. Biotin carboxylase (EC 6.3.4.14), encoded by 174413.
- Dodecanoyl-[acyl-carrier protein] + Intracellular protons + Malonyl-[acyl-carrier protein] => Acyl-carrier protein + 3-oxotetradecanoyl-[acyl-carrier protein] + Carbon dioxide in the cytoplasm. 3-oxoacyl-[acyl-carrier-protein] synthase (EC 2.3.1.41), encoded by 1143049 or 1113930.
- Acyl-carrier protein + Malonyl coenzyme A => Coenzyme A + Malonyl-[acyl-carrier protein] in the cytoplasm. Malonyl transferase (EC 2.3.1.39), encoded by 1153876.
- Acetyl-[acyl-carrier protein] + Malonyl-[acyl-carrier protein] => Acetoacetyl [acyl-carrier protein] + Acyl-carrier protein + Carbon dioxide in the cytoplasm. 3-oxoacyl-[acyl-carrier-protein] synthase (EC 2.3.1.41), encoded by 1143049 or 1113930.
- Acetoacetyl [acyl-carrier protein] + NADPH => 3-hydroxybutanoyl-[acyl-carrier protein] + NADP+ in the cytoplasm. 3-oxoacyl-[acyl-carrier-protein] reductase (EC 1.1.1.100), encoded by 1148430 or 1215111 or 1145782 or 1146328 or 172555 or 1027809 or 1147681 or 1117689 or 1147492 or 1115657.
- 3-hydroxybutanoyl-[acyl-carrier protein] => But-2-enoyl-[acyl-carrier protein] + Water in the cytoplasm. Fatty-acid synthase (EC 2.3.1.85), encoded by 1126366 and 1096615 and 1086164.
- But-2-enoyl-[acyl-carrier protein] + NADPH => Butanoyl-[acyl-carrier protein] + NADP+ in the cytoplasm. Enoyl-ACP reductase (EC 1.3.1.9), encoded by 1181034 or 1187201 or 1144124.
- Butanoyl-[acyl-carrier protein] + Malonyl-[acyl-carrier protein] => Acyl-carrier protein + 3-oxohexanoyl-[acyl-carrier protein] + Carbon dioxide in the cytoplasm. 3-oxoacyl-[acyl-carrier-protein] synthase (EC 2.3.1.41), encoded by 1143049 or 1113930.
- Acetyl coenzyme A + Acyl-carrier protein => Acetyl-[acyl-carrier protein] + Coenzyme A in the cytoplasm. [ACP]acetyltransferase (EC 2.3.1.38), encoded by 1119537.
- Acetyl-[acyl-carrier protein] + Malonyl-[acyl-carrier protein] + 2 NADPH => Acyl-carrier protein + Butanoyl-[acyl-carrier protein] + Carbon dioxide + Water + 2 NADP+ in the cytoplasm. Fatty-acid synthase (EC 2.3.1.85), encoded by 1126366 and 1096615 and 1086164.
- Acyl-carrier protein + Propanoyl-CoA => Coenzyme A + Propanoyl-[acyl-carrier protein] in the cytoplasm. [ACP]acetyltransferase (EC 2.3.1.38), encoded by 1119537.
- Malonyl-[acyl-carrier protein] + Propanoyl-[acyl-carrier protein] => Acyl-carrier protein + 3-oxopentanoyl-[acyl-carrier protein] + Carbon dioxide in the cytoplasm. 3-oxoacyl-[acyl-carrier-protein] synthase (EC 2.3.1.41), encoded by 1143049 or 1113930.
- Butanoyl-[acyl-carrier protein] + Coenzyme A <=> Acyl-carrier protein + Butanoyl-CoA in the cytoplasm. [ACP]acetyltransferase (EC 2.3.1.38), encoded by 1119537.
- Hexanoyl-[acyl-carrier protein] + Coenzyme A <=> Acyl-carrier protein + Hexanoyl-CoA in the cytoplasm. [ACP]acetyltransferase (EC 2.3.1.38), encoded by 1119537.
- Octanoyl-[acyl-carrier protein] + Coenzyme A <=> Acyl-carrier protein + Octanoyl-CoA in the cytoplasm. [ACP]acetyltransferase (EC 2.3.1.38), encoded by 1119537.
- Decanoyl-[acyl-carrier protein] + Coenzyme A <=> Acyl-carrier protein + Decanoyl-CoA in the cytoplasm. [ACP]acetyltransferase (EC 2.3.1.38), encoded by 1119537.
- Dodecanoyl-[acyl-carrier protein] + Coenzyme A <=> Acyl-carrier protein + Dodecanoyl-CoA in the cytoplasm. [ACP]acetyltransferase (EC 2.3.1.38), encoded by 1119537.
- Tetradecanoyl-[acyl-carrier protein] + Coenzyme A <=> Acyl-carrier protein + Tetradecanoyl-CoA in the cytoplasm. [ACP]acetyltransferase (EC 2.3.1.38), encoded by 1119537.
- Tetradecenoyl-[acyl-carrier protein] + Coenzyme A <=> Acyl-carrier protein + Tetradecenoyl-CoA in the cytoplasm. [ACP]acetyltransferase (EC 2.3.1.38), encoded by 1119537.
- Pentadecanoic acid-[acyl-carrier protein] + Coenzyme A <=> Acyl-carrier protein + Pentadecanoyl-CoA in the cytoplasm. [ACP]acetyltransferase (EC 2.3.1.38), encoded by 1119537.
- Hexadecanoyl-[acyl-carrier protein] + Coenzyme A <=> Acyl-carrier protein + Hexadecanoyl-CoA in the cytoplasm. [ACP]acetyltransferase (EC 2.3.1.38), encoded by 1119537.
- Palmitoyl-[acyl-carrier protein] + Coenzyme A <=> Acyl-carrier protein + Hexadecenoyl-CoA in the cytoplasm. [ACP]acetyltransferase (EC 2.3.1.38), encoded by 1119537.
- Hexadecadienoyl-[acyl-carrier protein] + Coenzyme A <=> Acyl-carrier protein + Hexadecadienoyl-CoA in the cytoplasm. [ACP]acetyltransferase (EC 2.3.1.38), encoded by 1119537.
- Heptadecanoic acid-[acyl-carrier protein] + Coenzyme A <=> Acyl-carrier protein + Heptadecanoyl-CoA in the cytoplasm. [ACP]acetyltransferase (EC 2.3.1.38), encoded by 1119537.
- Heptadecenoyl-[acyl-carrier protein] + Coenzyme A <=> Acyl-carrier protein + Heptadecenoyl-CoA in the cytoplasm. [ACP]acetyltransferase (EC 2.3.1.38), encoded by 1119537.
- Octadecanoyl-[acyl-carrier protein] + Coenzyme A <=> Acyl-carrier protein + Octadecanoyl-CoA in the cytoplasm. [ACP]acetyltransferase (EC 2.3.1.38), encoded by 1119537.
- Octadecenoyl-[acyl-carrier protein] + Coenzyme A <=> Acyl-carrier protein + Octadecenoyl-CoA in the cytoplasm. [ACP]acetyltransferase (EC 2.3.1.38), encoded by 1119537.
- Octadecadienoyl-[acyl-carrier protein] + Coenzyme A <=> Acyl-carrier protein + Octadecadienoyl-CoA in the cytoplasm. [ACP]acetyltransferase (EC 2.3.1.38), encoded by 1119537.
- Octadecatrienoic acid-[acyl-carrier protein] + Coenzyme A <=> Acyl-carrier protein + Octadecatrienoyl-CoA in the cytoplasm. [ACP]acetyltransferase (EC 2.3.1.38), encoded by 1119537.
- Nonadecanoyl-[acyl-carrier protein] + Coenzyme A <=> Acyl-carrier protein + Nonadecanoyl-CoA in the cytoplasm. [ACP]acetyltransferase (EC 2.3.1.38), encoded by 1119537.
- Nonadecenoyl-[acyl-carrier protein] + Coenzyme A <=> Acyl-carrier protein + Nonadecenoyl-CoA in the cytoplasm. [ACP]acetyltransferase (EC 2.3.1.38), encoded by 1119537.
- Nonadecadienoyl-[acyl-carrier protein] + Coenzyme A <=> Acyl-carrier protein + Nonadecadienoyl-CoA in the cytoplasm. [ACP]acetyltransferase (EC 2.3.1.38), encoded by 1119537.
- Eicosanoyl-[acyl-carrier protein] + Coenzyme A <=> Acyl-carrier protein + Eicosanoyl-CoA in the cytoplasm. [ACP]acetyltransferase (EC 2.3.1.38), encoded by 1119537.
- Eicosanoyl-CoA + Carnitine <=> Eicosanoyl-carnitine + Coenzyme A in the cytoplasm. Carnitine O-acetyltransferase (EC 2.3.1.7), encoded by 1108925.
- Nonadecadienoyl-CoA + Carnitine <=> Nonadecadienoyl-carnitine + Coenzyme A in the cytoplasm. Carnitine O-acetyltransferase (EC 2.3.1.7), encoded by 1108925.
- Nonadecenoyl-CoA + Carnitine <=> Nonadecenoyl-carnitine + Coenzyme A in the cytoplasm. Carnitine O-acetyltransferase (EC 2.3.1.7), encoded by 1108925.
- Nonadecanoyl-CoA + Carnitine <=> Nonadecanoyl-carnitine + Coenzyme A in the cytoplasm. Carnitine O-acetyltransferase (EC 2.3.1.7), encoded by 1108925.
- Octadecatrienoyl-CoA + Carnitine <=> Octadecatrienoyl-carnitine + Coenzyme A in the cytoplasm. Carnitine O-acetyltransferase (EC 2.3.1.7), encoded by 1108925.
- Octadecadienoyl-CoA + Carnitine <=> Octadecadienoyl-carnitine + Coenzyme A in the cytoplasm. Carnitine O-acetyltransferase (EC 2.3.1.7), encoded by 1108925.
- Octadecenoyl-CoA + Carnitine <=> Octadecenoyl-carnitine + Coenzyme A in the cytoplasm. Carnitine O-acetyltransferase (EC 2.3.1.7), encoded by 1108925.
- Octadecenoyl-CoA + Phytosphingosine(C18) => Cerebrin 1 (C18 phytosphingosin and C18:1 fatty acid) + Coenzyme A in the cytoplasm. Ceramide synthase (EC 2.3.1.24), encoded by 1029021.
- 0.25 Cerebrin 1 (C18 phytosphingosin and C18:0 fatty acid) + 0.25 Cerebrin 1 (C18 phytosphingosin and C18:1 fatty acid) + 0.25 Cerebrin 1 (C20 phytosphingosin and C18:0 fatty acid) + 0.25 Cerebrin 1 (C20 phytosphingosin and C18:1 fatty acid) => Cerebrin 1 (Mixture of C18 and C20 phytosphingosin) in the cytoplasm. Artificial reaction, no gene assigned.
- 0.000223 Myristic acid [cytoplasm] + 0.00148 Palmitate [cytoplasm] + 0.000245 Stearate [cytoplasm] + 0.001678 Octadecenoate; Oleic acid [cytoplasm] + 0.001664 Octadecadienoate; Linoleic acid [cytoplasm] + 4.7e-05 Octadecatrienoate; α-linolenic acid [cytoplasm] + 3e-05 Cerebrin 1 (Mixture of C18 and C20 phytosphingosin) [cytoplasm] + 3.1e-05 Cerebrin 2 (Mixture of C18 and C20 sphingosin) [cytoplasm] + 0.001746 Cardiolipin [mitochondria] + 0.001009 Diacylglycerol [cytoplasm] + 0.007859 Digalactosyl-diacylglycerol [cytoplasm] + 0.010038 Ergosterolester [cytoplasm] + 0.034062 Ergosterol [cytoplasm] + 2.5e-05 Galactosylceramide (Mixture between GALCERA and GALCERB) [cytoplasm] + 2.4e-05 Glucocerebroside [cytoplasm] + 2.4e-05 Glucocerebroside 2 [cytoplasm] + 0.008912 Monoacylglycerol [cytoplasm] + 0.012374 Monoglucosyloxyoctadecenoic acid [cytoplasm] + 0.030053 Monogalactosyl-diacylglycerol [cytoplasm] + 0.015312 Phosphatidylcholine [cytoplasm] + 0.034807 Phosphatidylethanolamine [cytoplasm] + 0.000359 Phosphatidylserine [cytoplasm] + 0.010083 Triacylglycerol [cytoplasm] + 5e-06 Trigalactosyldimannosylinositol-P-ceramide [cytoplasm] => Artificial metabolite. The metabolites found in the biomass. Measured in grams [cytoplasm]. Artificial reaction, no gene assigned.
- 61 ATP [cytoplasm] + 0.38 Cellwall (1 g dry cellwall) [cytoplasm] + 0.00244 Deoxyribonucleic acid [cytoplasm] + 61 Water [cytoplasm] + Artificial metabolite. The metabolites found in the biomass. Measured in grams [cytoplasm] + Artificial metabolite. A group of small molecules found in the biomass [cytoplasm] + 0.263 Protein [nucleus] + 0.01814 Ribonucleic acid [cytoplasm] => 61 ADP [cytoplasm] + 61 Orthophosphate [cytoplasm] + A. niger biomass [cytoplasm]. Artificial reaction, no gene assigned.
- Octadecenoyl-CoA + Phytosphingosine(C20) => Cerebrin 1 (C20 phytosphingosin and C18:1 fatty acid) + Coenzyme A in the cytoplasm. Ceramide synthase (EC 2.3.1.24), encoded by 1029021.
- Octadecenoyl-CoA + Sphinganine(C18) => Cerebrin 2 (C18 sphinganine and C18:1 fatty acid) + Coenzyme A in the cytoplasm. Ceramide synthase (EC 2.3.1.24), encoded by 1029021.
- 0.25 Cerebrin 2 (C18 sphinganine and C18:0 fatty acid) + 0.25 Cerebrin 2 (C18 sphinganine and C18:1 fatty acid) + 0.25 Cerebrin 2 (C20 sphinganine and C18:0 fatty acid) + 0.25 Cerebrin 2 (C20 sphinganine and C18:1 fatty acid) => Cerebrin 2 (Mixture of C18 and C20 sphingosin) in the cytoplasm. Artificial reaction, no gene assigned.
- Cerebrin 2 (Mixture of C18 and C20 sphingosin) + 1-Phosphatidyl-D-myo-inositol => Water + Inositol phosphorylceramide in the cytoplasm. IPC synthase, mannosyl diphosphorylinositol ceramide synthase (EC 2.-.-.-), no gene assigned.
- GDP-mannose + Inositol phosphorylceramide => GDP + Mannose-inositol-P-ceramide in the cytoplasm. MIPC synthase, encoded by 1142568 and 1019169 and 1128706.
- GDP-mannose + Mannose-inositol-P-ceramide => Di-mannosyl-inositol-P-ceramide + GDP in the cytoplasm. MIPC synthase, encoded by 1142568 and 1019169 and 1128706.
- Di-mannosyl-inositol-P-ceramide + UDP-galactose (pyranose) => Galactosyl-Dimannosyl-inositol-P-ceramide + UDP in the cytoplasm. Galactosyltransferase (EC 2.4.1.-), encoded by 1182214.
- Galactosyl-Dimannosyl-inositol-P-ceramide + UDP-galactose (pyranose) => Digalactosyl-dimannosyl-inositol-P-ceramide + UDP in the cytoplasm. Galactosyltransferase (EC 2.4.1.-), encoded by 1182214.
- Digalactosyl-dimannosyl-inositol-P-ceramide + UDP-galactose (pyranose) => Trigalactosyldimannosylinositol-P-ceramide + UDP in the cytoplasm. Galactosyltransferase (EC 2.4.1.-), encoded by 1182214.
- Cerebrin 2 (C18 sphinganine and C18:1 fatty acid) + UDP-galactose (pyranose) => Galactosylceramide(Comp. B) + UDP in the cytoplasm. 2-hydroxyacylsphingosine 1-beta-galactosyltransferase (EC 2.4.1.45), encoded by 1176200.
- 0.5 Galactosylceramide(Comp. A) + 0.5 Galactosylceramide(Comp. B) => Galactosylceramide (Mixture between GALCERA and GALCERB) in the cytoplasm. Artifical reaction, no gene assigned.
- Cerebrin 2 (C18 sphinganine and C18:1 fatty acid) + 2 Intracellular protons + Oxygen => 2 Water + Cerebrin 3 (C18 sphingosine and C18:1 fatty acid) in the cytoplasm. Dihydroceramide desaturase (EC 1.14.19.17), encoded by 1153411.
- Octadecenoyl-CoA + Sphinganine(C20) => Cerebrin 2 (C20 sphinganine and C18:1 fatty acid) + Coenzyme A in the cytoplasm. Ceramide synthase (EC 2.3.1.24), encoded by 1029021.
- Cerebrin 2 (C20 sphinganine and C18:1 fatty acid) + 2 Intracellular protons + Oxygen => 2 Water + Cerebrin 3 (C20 sphingosine and C18:1 fatty acid) in the cytoplasm. Dihydroceramide desaturase (EC 1.14.19.17), encoded by 1153411.
- Octadecenoyl-CoA + Sphinganine(C19:1) => Cerebroside 2 + Coenzyme A in the cytoplasm. Ceramide synthase (EC 2.3.1.24), encoded by 1029021.
- Cerebroside 2 + UDPglucose => Glucocerebroside 2 + UDP in the cytoplasm. 2-hydroxyacylsphingosine 1-beta-glucosyltransferase (EC 2.4.1.80), encoded by 1179216.
- Octadecenoyl-CoA + Water + UDPglucose <=> Coenzyme A + Monoglucosyloxyoctadecenoic acid + UDP in the cytoplasm. lipid galactosyltransferase (EC 2.4.1.-), no gene assigned.
- Octadecenoyl-CoA + NADPH + Oxygen => Water + NADP+ + 2-hydroxy octadecenoyl-CoA in the cytoplasm. Oxidation of C180COA, no gene assigned.
- Sphinganine(C18) + 2-hydroxy octadecenoyl-CoA <=> Coenzyme A + Cerebrin 2 (C18 sphinganine and a 2-hydroxy C18:1 fatty acid) in the cytoplasm. Ceramide synthase, no gene assigned.
- UDP-galactose (pyranose) + Cerebrin 2 (C18 sphinganine and a 2-hydroxy C18:1 fatty acid) <=> UDP + Galactosylceramide (C18 sphinganine and 2-hydroxy C18:1 fatty acid) in the cytoplasm. 2-hydroxyacylsphingosine 1-beta-galactosyltransferase (EC 2.4.1.45), encoded by 1176200.
- 2 Intracellular protons + Oxygen + Cerebrin 2 (C18 sphinganine and a 2-hydroxy C18:1 fatty acid) => 2 Water + Cerebrin 3 (C18 sphingosine and a 2-hydroxy C18:1 fatty acid) in the cytoplasm. Dihydroceramide desaturase (EC 1.14.19.17), encoded by 1153411.
- UDP-galactose (pyranose) + Cerebrin 3 (C18 sphingosine and a 2-hydroxy C18:1 fatty acid) <=> UDP + Galactosylceramide (C18 sphingosine and 2-hydroxy C18:1 fatty acid) in the cytoplasm. 2-hydroxyacylsphingosine 1-beta-galactosyltransferase (EC 2.4.1.45), encoded by 1176200.
- Octadecanoyl-CoA + Carnitine <=> Octadecanoyl-carnitine + Coenzyme A in the cytoplasm. Carnitine O-acetyltransferase (EC 2.3.1.7), encoded by 1108925.
- Octadecanoyl-CoA + L-Serine => 3-dehydrosphinganine(C20) + Carbon dioxide + Coenzyme A in the cytoplasm. Serine C-palmitoyltransferase (EC 2.3.1.50), encoded by 1143267 or 1180051.
- 3-dehydrosphinganine(C20) + NADPH => Sphinganine(C20) + NADP+ in the cytoplasm. 3-dehydrosphinganine reductase (EC 1.1.1.102), encoded by 1031996.